Pathway: Chloroalkane and chloroalkene degradation - Legionella hackeliae
KEGG pathway lha00625
Organism: Legionella hackeliae (Prokaryotes > Bacteria > other Gammaproteobacteria > Legionella)
Projected from a reference pathway through KEGG orthologs, so not all of it need apply to this organism.
Class: Metabolism > Xenobiotics biodegradation and metabolism

[Reactions]
* trans-3-Chloro-2-propene-1-ol => trans-3-Chloroallyl aldehyde. trans-3-Chloro-2-propene-1-ol + NAD+ <=> trans-3-Chloroallyl aldehyde + NADH + H+ (R05233, EC 1.1.1.1). Catalysed by alcohol dehydrogenase, propanol-preferring: adhA (LHA_1828).
* cis-3-Chloro-2-propene-1-ol => cis-3-Chloroallyl aldehyde. cis-3-Chloro-2-propene-1-ol + NAD+ <=> cis-3-Chloroallyl aldehyde + NADH + H+ (R05234, EC 1.1.1.1). Catalysed by alcohol dehydrogenase, propanol-preferring: adhA.
